Threonine biosynthesis in Dermatobacter hominis Kera-3

Genome GCF_020715685.1 (Actinomycetota); 3 of 3 orthologous groups present.

- ThrB, Homoserine kinase (COG0083; EC 2.7.1.39): LH044_RS06040 (WP_227758900.1, 283 aa)
  L-homoserine + ATP = O-phospho-L-homoserine + ADP + H(+)
- SrkA, Homoserine kinase (COG2334; EC 2.7.1.39): LH044_RS21560 (WP_227757697.1, 275 aa)
  L-homoserine + ATP = O-phospho-L-homoserine + ADP + H(+)
- ThrC, Threonine synthase (COG0498; EC 4.2.3.1): LH044_RS06740 (WP_227759034.1, 482 aa)
  O-phospho-L-homoserine + H2O = L-threonine + phosphate
